Peaxi162Scf00081g00151 targets
Petunia axillaris, PlantRegMap

Method: promoter scan with the factor's binding motif, no further support

Genes with the motif in their promoter (932):
Peaxi162Scf00135g00117, Peaxi162Scf00165g01520, Peaxi162Scf00015g00840, Peaxi162Scf00648g00317, Peaxi162Scf00087g00213, Peaxi162Scf00710g00530, Peaxi162Scf00523g00718, Peaxi162Scf00126g00526, Peaxi162Scf00926g00027, Peaxi162Scf00209g00086, Peaxi162Scf00029g02913, Peaxi162Scf00088g00052, Peaxi162Scf00093g00026, Peaxi162Scf00542g00057, Peaxi162Scf00993g00008, Peaxi162Scf00064g00017, Peaxi162Scf00356g00079, Peaxi162Scf00342g00929, Peaxi162Scf00056g00014, Peaxi162Scf00102g00514, Peaxi162Scf00173g00046, Peaxi162Scf00042g02519, Peaxi162Scf00159g00116, Peaxi162Scf00192g00524, Peaxi162Scf00007g02310,
Peaxi162Scf00047g00130, Peaxi162Scf00017g00155, Peaxi162Scf00132g00239, Peaxi162Scf00092g00131, Peaxi162Scf00101g00031, Peaxi162Scf00055t00241, Peaxi162Scf00052g00336, Peaxi162Scf00367g00737, Peaxi162Scf00038g00824, Peaxi162Scf00186g01112, Peaxi162Scf00170g00413, Peaxi162Scf02256g00001, Peaxi162Scf00276g00810, Peaxi162Scf00363g00327, Peaxi162Scf00086g01511, Peaxi162Scf00088g01011, Peaxi162Scf00147g01410, Peaxi162Scf00229g00116, Peaxi162Scf00844g00001, Peaxi162Scf01127g00020, Peaxi162Scf01024g00124, Peaxi162Scf00452g00017, Peaxi162Scf00079g02413, Peaxi162Scf00038g00329, Peaxi162Scf00207g01313,
Peaxi162Scf00705g00028, Peaxi162Scf00015g00238, Peaxi162Scf00353g00735, Peaxi162Scf00750g00057, Peaxi162Scf00469g00126, Peaxi162Scf00357g00811, Peaxi162Scf00038g02541, Peaxi162Scf00322g00027, Peaxi162Scf00293g00816, Peaxi162Scf00367g00088, Peaxi162Scf00428g01010, Peaxi162Scf01052g00315, Peaxi162Scf00100g00325, Peaxi162Scf00128g01627, Peaxi162Scf00382g00712, Peaxi162Scf01650g00009, Peaxi162Scf01370g00020, Peaxi162Scf00015g00939, Peaxi162Scf00064g01432, Peaxi162Scf00925g00015, Peaxi162Scf00001g00023, Peaxi162Scf00002g00413, Peaxi162Scf00420g00447, Peaxi162Scf00332g00530, Peaxi162Scf00117g00912,
Peaxi162Scf00819g00027, Peaxi162Scf00160g00069, Peaxi162Scf00115g00115, Peaxi162Scf00152g01537, Peaxi162Scf00102g01516, Peaxi162Scf00025g02218, Peaxi162Scf01261g00003, Peaxi162Scf00335g00107, Peaxi162Scf01413g00001, Peaxi162Scf00527g00039, Peaxi162Scf00284g00067, Peaxi162Scf01315g00112, Peaxi162Scf00417g01337, Peaxi162Scf00891g00219, Peaxi162Scf00080g00519, Peaxi162Scf00433g00087, Peaxi162Scf00460g00511, Peaxi162Scf00953g00001, Peaxi162Scf00141g00104, Peaxi162Scf00166g00037, Peaxi162Scf00038g02329, Peaxi162Scf00013g00337, Peaxi162Scf00038g01039, Peaxi162Scf00284g00620, Peaxi162Scf00009g03412,
Peaxi162Scf00128g00049, Peaxi162Scf00518g00011, Peaxi162Scf00016g01124, Peaxi162Scf00074g00120, Peaxi162Scf00231g00727, Peaxi162Scf00237g00149, Peaxi162Scf00853g00215, Peaxi162Scf00006g00718, Peaxi162Scf57094g00002, Peaxi162Scf00439g00410, Peaxi162Scf16784g00001, Peaxi162Scf00270g00074, Peaxi162Scf00039g00424, Peaxi162Scf00016g01335, Peaxi162Scf00045g01645, Peaxi162Scf00981g00312, Peaxi162Scf01060g00139, Peaxi162Scf00288g00109, Peaxi162Scf00069g02232, Peaxi162Scf00089g00720, Peaxi162Scf00543g00048, Peaxi162Scf00152g01512, Peaxi162Scf00276g00123, Peaxi162Scf00462g00089, Peaxi162Scf00037g00716,
Peaxi162Scf01464g00024, Peaxi162Scf00973g00315, Peaxi162Scf00120g00025, Peaxi162Scf00330t00122, Peaxi162Scf01725g00008, Peaxi162Scf00692g00520, Peaxi162Scf01414g00010, Peaxi162Scf00907g10027, Peaxi162Scf00549g00221, Peaxi162Scf00041g00016, Peaxi162Scf00011g00031, Peaxi162Scf00376g00214, Peaxi162Scf00668g00444, Peaxi162Scf00057g00074, Peaxi162Scf00080g00117, Peaxi162Scf00030g01017, Peaxi162Scf00081g00176, Peaxi162Scf00194g01045, Peaxi162Scf00262g00044, Peaxi162Scf00119g01215, Peaxi162Scf00000g04005, Peaxi162Scf00516g00314, Peaxi162Scf00073g02336, Peaxi162Scf00342g00111, Peaxi162Scf00006g00386,
Peaxi162Scf01058g00113, Peaxi162Scf00038g02452, Peaxi162Scf00925g00013, Peaxi162Scf00005g04811, Peaxi162Scf00046g00418, Peaxi162Scf00413g00827, Peaxi162Scf00212g00413, Peaxi162Scf00045g00643, Peaxi162Scf00882g00218, Peaxi162Scf00929g00519, Peaxi162Scf00174g00075, Peaxi162Scf00159g00514, Peaxi162Scf00953g00011, Peaxi162Scf01091g00010, Peaxi162Scf00130g10019, Peaxi162Scf00421g00119, Peaxi162Scf00518g00005, Peaxi162Scf00975g00005, Peaxi162Scf00095g01016, Peaxi162Scf01093g00117, Peaxi162Scf01132g00315, Peaxi162Scf00127g00223, Peaxi162Scf00129g00822, Peaxi162Scf00565g00047, Peaxi162Scf01042g00111,
Peaxi162Scf00435g01012, Peaxi162Scf00714g00622, Peaxi162Scf00318g00033, Peaxi162Scf01366g00017, Peaxi162Scf00146g00085, Peaxi162Scf01124g10012, Peaxi162Scf00003g04242, Peaxi162Scf00065g01531, Peaxi162Scf01444g00003, Peaxi162Scf00284g00912, Peaxi162Scf00094g00125, Peaxi162Scf00052g00006, Peaxi162Scf00758g00012, Peaxi162Scf00066g00526, Peaxi162Scf00073g01323, Peaxi162Scf00099g00191, Peaxi162Scf00160g00134, Peaxi162Scf00081g02735, Peaxi162Scf00038g01736, Peaxi162Scf00051g00722, Peaxi162Scf00023g00925, Peaxi162Scf00483g00029, Peaxi162Scf00385g00012, Peaxi162Scf00284t00051, Peaxi162Scf00076g00715,
Peaxi162Scf00152g01338, Peaxi162Scf00238t00021, Peaxi162Scf00166t00041, Peaxi162Scf01039g00135, Peaxi162Scf00238g00091, Peaxi162Scf00106g00081, Peaxi162Scf00523g00013, Peaxi162Scf00160g00148, Peaxi162Scf00212t00023, Peaxi162Scf00825g00235, Peaxi162Scf00548g00024, Peaxi162Scf00983g00418, Peaxi162Scf00089g00842, Peaxi162Scf00116g00003, Peaxi162Scf00739g00427, Peaxi162Scf00057g01911, Peaxi162Scf01265g00004, Peaxi162Scf00361g00912, Peaxi162Scf00220g00240, Peaxi162Scf00518g00512, Peaxi162Scf00060g00126, Peaxi162Scf00803g00420, Peaxi162Scf00148g00123, Peaxi162Scf00022g00005, Peaxi162Scf00185g00079,
Peaxi162Scf00274g00457, Peaxi162Scf00596g00615, Peaxi162Scf00102g00215, Peaxi162Scf00096g01526, Peaxi162Scf00152g00135, Peaxi162Scf00377g00043, Peaxi162Scf00087g02224, Peaxi162Scf00089g00126, Peaxi162Scf00839g00019, Peaxi162Scf00689g00127, Peaxi162Scf00014g00062, Peaxi162Scf00776g00033, Peaxi162Scf00026g00187, Peaxi162Scf00120g01529, Peaxi162Scf01644g00014, Peaxi162Scf00066g01412, Peaxi162Scf00010g00072, Peaxi162Scf00284g00626, Peaxi162Scf00760g00127, Peaxi162Scf00779g00211, Peaxi162Scf00039g00298, Peaxi162Scf00321g00072, Peaxi162Scf00611g00063, Peaxi162Scf00089g00936, Peaxi162Scf00386g00817,
Peaxi162Scf01052g00023, Peaxi162Scf00378g00635, Peaxi162Scf00355g00113, Peaxi162Scf00330g00089, Peaxi162Scf00386g00511, Peaxi162Scf00958g00023, Peaxi162Scf00036g00133, Peaxi162Scf00314g00636, Peaxi162Scf00774g00035, Peaxi162Scf00108g00166, Peaxi162Scf00003g01911, Peaxi162Scf01021g00126, Peaxi162Scf00213g00616, Peaxi162Scf00405g01512, Peaxi162Scf00136g01213, Peaxi162Scf00517g00625, Peaxi162Scf00040g00425, Peaxi162Scf00033g02911, Peaxi162Scf00207g00511, Peaxi162Scf01487g00004, Peaxi162Scf00204g00116, Peaxi162Scf00444g00841, Peaxi162Scf01350g00124, Peaxi162Scf00006g00075, Peaxi162Scf00088g01029,
Peaxi162Scf00238g00810, Peaxi162Scf00318t00031, Peaxi162Scf00611g00065, Peaxi162Scf00089g01850, Peaxi162Scf00016g00337, Peaxi162Scf00377g00022, Peaxi162Scf00078g00071, Peaxi162Scf00052g00324, Peaxi162Scf00173g00321, Peaxi162Scf00332g00621, Peaxi162Scf00087g00012, Peaxi162Scf00202g00089, Peaxi162Scf00897g00114, Peaxi162Scf00021g00314, Peaxi162Scf00738g00214, Peaxi162Scf00915g00031, Peaxi162Scf00825g00424, Peaxi162Scf00000g00744, Peaxi162Scf00404g00019, Peaxi162Scf00560g00049, Peaxi162Scf00132g00116, Peaxi162Scf00332g00111, Peaxi162Scf00128g01713, Peaxi162Scf00231g00429, Peaxi162Scf00073g00917,
Peaxi162Scf00591g00714, Peaxi162Scf00286g00938, Peaxi162Scf00177g00513, Peaxi162Scf00388g00011, Peaxi162Scf00309g00413, Peaxi162Scf00000g00692, Peaxi162Scf00299g00341, Peaxi162Scf00107g01114, Peaxi162Scf00003g01435, Peaxi162Scf00017g03131, Peaxi162Scf00428g00106, Peaxi162Scf00036g00215, Peaxi162Scf00186g01312, Peaxi162Scf00207g01549, Peaxi162Scf00114g00810, Peaxi162Scf00052g00335, Peaxi162Scf00191g00064, Peaxi162Scf00358g00512, Peaxi162Scf01838g00019, Peaxi162Scf00328g00015, Peaxi162Scf00246g00045, Peaxi162Scf00267g00038, Peaxi162Scf00572g00008, Peaxi162Scf00314g00041, Peaxi162Scf00359g00066,
Peaxi162Scf00821g00047, Peaxi162Scf00317g00114, Peaxi162Scf00548g00648, Peaxi162Scf00411g00068, Peaxi162Scf00263g00072, Peaxi162Scf00235g00616, Peaxi162Scf00167g00134, Peaxi162Scf01092g00113, Peaxi162Scf00364g00057, Peaxi162Scf00011g00940, Peaxi162Scf00007g01229, Peaxi162Scf00385g01230, Peaxi162Scf00338g00521, Peaxi162Scf00912g00142, Peaxi162Scf00190g01013, Peaxi162Scf00334g00323, Peaxi162Scf00366g00029, Peaxi162Scf00552g00045, Peaxi162Scf00482g00049, Peaxi162Scf00089g00112, Peaxi162Scf00904g00011, Peaxi162Scf00067g02525, Peaxi162Scf00699g00323, Peaxi162Scf00016g01229, Peaxi162Scf00152g00111,
Peaxi162Scf00526g00518, Peaxi162Scf00003g00267, Peaxi162Scf00000g02515, Peaxi162Scf00011g00363, Peaxi162Scf00015g02018, Peaxi162Scf00003g05368, Peaxi162Scf00329g00715, Peaxi162Scf00127g00222, Peaxi162Scf00016g02740, Peaxi162Scf00003g02437, Peaxi162Scf00238g00131, Peaxi162Scf00087g00128, Peaxi162Scf00047g01633, Peaxi162Scf00039g00199, Peaxi162Scf00816g00014, Peaxi162Scf00016g02736, Peaxi162Scf00434g00045, Peaxi162Scf00803g00421, Peaxi162Scf00502g00213, Peaxi162Scf01257g00019, Peaxi162Scf00643g00648, Peaxi162Scf00163g00523, Peaxi162Scf00822g00210, Peaxi162Scf00247g00003, Peaxi162Scf00129g00742,
Peaxi162Scf00017g00319, Peaxi162Scf00205g00220, Peaxi162Scf00658g00419, Peaxi162Scf00349g00034, Peaxi162Scf00017g03281, Peaxi162Scf00452g00233, Peaxi162Scf00384g00512, Peaxi162Scf00131g00081, Peaxi162Scf00016g00288, Peaxi162Scf01749g00002, Peaxi162Scf00577g00036, Peaxi162Scf00476g00632, Peaxi162Scf00071g00429, Peaxi162Scf01347g00140, Peaxi162Scf00302g00313, Peaxi162Scf00228g00738, Peaxi162Scf00069g00118, Peaxi162Scf00006g00229, Peaxi162Scf01533g00028, Peaxi162Scf00579g00048, Peaxi162Scf00013g00912, Peaxi162Scf00174g00813, Peaxi162Scf00126g01416, Peaxi162Scf00594g00525, Peaxi162Scf00450g00320,
Peaxi162Scf00723g00026, Peaxi162Scf00360g00028, Peaxi162Scf00017g03242, Peaxi162Scf00184g00001, Peaxi162Scf00018g00081, Peaxi162Scf01159g00023, Peaxi162Scf00010g00344, Peaxi162Scf00223g00096, Peaxi162Scf00118g00205, Peaxi162Scf00112g00110, Peaxi162Scf00020g02024, Peaxi162Scf00553g00913, Peaxi162Scf00138g00119, Peaxi162Scf00582g00064, Peaxi162Scf00378g00117, Peaxi162Scf00860g00429, Peaxi162Scf00005g00506, Peaxi162Scf00004g02916, Peaxi162Scf00900g00113, Peaxi162Scf00258g00316, Peaxi162Scf00393g00092, Peaxi162Scf00116g00022, Peaxi162Scf00740g00137, Peaxi162Scf00957g00017, Peaxi162Scf00158g00003,
Peaxi162Scf01433g00024, Peaxi162Scf00993g00331, Peaxi162Scf01313g00211, Peaxi162Scf01165g00216, Peaxi162Scf00560g00065, Peaxi162Scf01650g00048, Peaxi162Scf00691g00318, Peaxi162Scf00476g00046, Peaxi162Scf00209g00717, Peaxi162Scf00049g00029, Peaxi162Scf00038g02121, Peaxi162Scf00097g00159, Peaxi162Scf03301g00005, Peaxi162Scf00058g02631, Peaxi162Scf01223t00001, Peaxi162Scf00075g01235, Peaxi162Scf00167g00017, Peaxi162Scf00064g00827, Peaxi162Scf00391g00428, Peaxi162Scf00378g00215, Peaxi162Scf00171g00924, Peaxi162Scf00784g00049, Peaxi162Scf00542g00014, Peaxi162Scf01313g00026, Peaxi162Scf00314g00744,
Peaxi162Scf00029g01511, Peaxi162Scf00886g00014, Peaxi162Scf00122g01720, Peaxi162Scf00924g00213, Peaxi162Scf00127g00057, Peaxi162Scf00918g00416, Peaxi162Scf00253g00142, Peaxi162Scf00232g00022, Peaxi162Scf00540g00069, Peaxi162Scf00001g00201, Peaxi162Scf00041g01424, Peaxi162Scf00096g00154, Peaxi162Scf00684g00414, Peaxi162Scf00286g00530, Peaxi162Scf00016g00232, Peaxi162Scf00519g00512, Peaxi162Scf00916g00110, Peaxi162Scf00700g00531, Peaxi162Scf00611g00064, Peaxi162Scf00828g00032, Peaxi162Scf00007g00177, Peaxi162Scf00148g00149, Peaxi162Scf00232g00615, Peaxi162Scf01083g00019, Peaxi162Scf00071g00158,
Peaxi162Scf00708g00039, Peaxi162Scf00066g00423, Peaxi162Scf01660g00010, Peaxi162Scf00083g01926, Peaxi162Scf00231g00125, Peaxi162Scf00050g00139, Peaxi162Scf00090g00207, Peaxi162Scf00716g00110, Peaxi162Scf00056g00021, Peaxi162Scf00033g00215, Peaxi162Scf00016g03455, Peaxi162Scf00518g00435, Peaxi162Scf00257g00078, Peaxi162Scf00014g01622, Peaxi162Scf00385g00108, Peaxi162Scf00548g00066, Peaxi162Scf00404g00079, Peaxi162Scf00667g00615, Peaxi162Scf00364g00029, Peaxi162Scf00294g01215, Peaxi162Scf00020g00131, Peaxi162Scf00289g00039, Peaxi162Scf00044g01817, Peaxi162Scf00176g00047, Peaxi162Scf00167g01329,
Peaxi162Scf00179g00026, Peaxi162Scf00165g00128, Peaxi162Scf00166g00824, Peaxi162Scf00915g00029, Peaxi162Scf00274g00431, Peaxi162Scf00092g00512, Peaxi162Scf00045g01238, Peaxi162Scf00006g00057, Peaxi162Scf00001g00572, Peaxi162Scf00120g00024, Peaxi162Scf01022g00326, Peaxi162Scf00575g00039, Peaxi162Scf00073g02026, Peaxi162Scf00120g00067, Peaxi162Scf00990g00130, Peaxi162Scf00102g01631, Peaxi162Scf00004g01513, Peaxi162Scf00243g00151, Peaxi162Scf00589g00521, Peaxi162Scf01550g00012, Peaxi162Scf00014g01511, Peaxi162Scf00089g00838, Peaxi162Scf00006g00236, Peaxi162Scf00640t00031, Peaxi162Scf00125g00216,
Peaxi162Scf01052g10014, Peaxi162Scf00039g01012, Peaxi162Scf00085g00527, Peaxi162Scf00366g00001, Peaxi162Scf00079g00214, Peaxi162Scf00389g00942, Peaxi162Scf00056g00031, Peaxi162Scf00615g00523, Peaxi162Scf00047g00721, Peaxi162Scf00000g02517, Peaxi162Scf00378g00825, Peaxi162Scf00481g00001, Peaxi162Scf00287g01631, Peaxi162Scf00152g00935, Peaxi162Scf00016g00049, Peaxi162Scf00045g10226, Peaxi162Scf02148g00213, Peaxi162Scf00198g01112, Peaxi162Scf00169g00112, Peaxi162Scf00368g00814, Peaxi162Scf00038g01518, Peaxi162Scf00152g00329, Peaxi162Scf00611g00062, Peaxi162Scf00795g00039, Peaxi162Scf00406g00094,
Peaxi162Scf00366g00011, Peaxi162Scf00069g00078, Peaxi162Scf00161g00124, Peaxi162Scf00016g00732, Peaxi162Scf00015g00248, Peaxi162Scf00028g00124, Peaxi162Scf00817g00217, Peaxi162Scf00521g00512, Peaxi162Scf00023g00225, Peaxi162Scf00140g00310, Peaxi162Scf00316g00526, Peaxi162Scf00403g00019, Peaxi162Scf00398g00058, Peaxi162Scf01211g00137, Peaxi162Scf00717g00314, Peaxi162Scf00553g00814, Peaxi162Scf00692g00121, Peaxi162Scf01446g00025, Peaxi162Scf00074g00737, Peaxi162Scf00230g01011, Peaxi162Scf00174g01623, Peaxi162Scf00209g00948, Peaxi162Scf00032g02416, Peaxi162Scf00375g00044, Peaxi162Scf00117g00009,
Peaxi162Scf00921g00239, Peaxi162Scf00158g00165, Peaxi162Scf00851g00425, Peaxi162Scf00002t00391, Peaxi162Scf00953g00116, Peaxi162Scf00108t00161, Peaxi162Scf00451g00912, Peaxi162Scf00937g00328, Peaxi162Scf00047g00729, Peaxi162Scf00006g00375, Peaxi162Scf01310g00034, Peaxi162Scf00783g00227, Peaxi162Scf00103g01617, Peaxi162Scf00088g01327, Peaxi162Scf00370g00058, Peaxi162Scf00548g00425, Peaxi162Scf00207g00635, Peaxi162Scf75237g00001, Peaxi162Scf00074g00354, Peaxi162Scf01343g00148, Peaxi162Scf00444g00241, Peaxi162Scf00460g00014, Peaxi162Scf00062g00230, Peaxi162Scf00259g00213, Peaxi162Scf00174g00138,
Peaxi162Scf00323g00925, Peaxi162Scf01012g00019, Peaxi162Scf01533g00007, Peaxi162Scf00783g00122, Peaxi162Scf00183g00717, Peaxi162Scf00083g00087, Peaxi162Scf00014g00312, Peaxi162Scf00355g00023, Peaxi162Scf00692g00513, Peaxi162Scf00126g00525, Peaxi162Scf00097g00103, Peaxi162Scf00477g00817, Peaxi162Scf00021g01316, Peaxi162Scf00066g01127, Peaxi162Scf01116g00015, Peaxi162Scf00679g00318, Peaxi162Scf00007g00125, Peaxi162Scf01366g00019, Peaxi162Scf00318g00076, Peaxi162Scf00037g01217, Peaxi162Scf00047g02028, Peaxi162Scf00010g00107, Peaxi162Scf00620g00235, Peaxi162Scf00047g02459, Peaxi162Scf00190g01523,
Peaxi162Scf00786g00438, Peaxi162Scf00783g00224, Peaxi162Scf00395g00004, Peaxi162Scf00076g00532, Peaxi162Scf01073g00018, Peaxi162Scf00045g00455, Peaxi162Scf00131g00127, Peaxi162Scf00152g00434, Peaxi162Scf00184g00083, Peaxi162Scf00363g00519, Peaxi162Scf00174g00154, Peaxi162Scf00064g00181, Peaxi162Scf01071g00036, Peaxi162Scf01514g00026, Peaxi162Scf00165g01846, Peaxi162Scf01633g00003, Peaxi162Scf01274g00015, Peaxi162Scf00194g01044, Peaxi162Scf01067g00025, Peaxi162Scf00516g00512, Peaxi162Scf00357g00066, Peaxi162Scf00205g01024, Peaxi162Scf01265g00028, Peaxi162Scf00301g00317, Peaxi162Scf00073g01429,
Peaxi162Scf00611g00066, Peaxi162Scf00713g00612, Peaxi162Scf00102g01337, Peaxi162Scf00918g00055, Peaxi162Scf00128g00824, Peaxi162Scf00318g00917, Peaxi162Scf00420g00057, Peaxi162Scf00045g00066, Peaxi162Scf00930g00041, Peaxi162Scf02754g00013, Peaxi162Scf00057g00154, Peaxi162Scf00519g00314, Peaxi162Scf00130g01333, Peaxi162Scf00152g01620, Peaxi162Scf00115g00007, Peaxi162Scf00384g00123, Peaxi162Scf00242g00415, Peaxi162Scf00462g00038, Peaxi162Scf00371g00721, Peaxi162Scf00654g00052, Peaxi162Scf01204g00120, Peaxi162Scf00450g00614, Peaxi162Scf00281g00082, Peaxi162Scf00342g00097, Peaxi162Scf00013t00071,
Peaxi162Scf00451g00933, Peaxi162Scf00188g00430, Peaxi162Scf00003t00382, Peaxi162Scf01192g00029, Peaxi162Scf00128g01139, Peaxi162Scf00259g00111, Peaxi162Scf00207g01550, Peaxi162Scf00262g01516, Peaxi162Scf00314g00426, Peaxi162Scf00015g00410, Peaxi162Scf00091g00516, Peaxi162Scf01127g00002, Peaxi162Scf00562g00069, Peaxi162Scf00200g01315, Peaxi162Scf00618g00629, Peaxi162Scf00025g00171, Peaxi162Scf00022g00611, Peaxi162Scf00222g00912, Peaxi162Scf00528g00820, Peaxi162Scf00611g00069, Peaxi162Scf00206g01515, Peaxi162Scf00116g00082, Peaxi162Scf00231g00422, Peaxi162Scf00033g01322, Peaxi162Scf00552g00310,
Peaxi162Scf00009g00114, Peaxi162Scf00192g01612, Peaxi162Scf00375g00214, Peaxi162Scf00383g00055, Peaxi162Scf01049g00013, Peaxi162Scf00269g00122, Peaxi162Scf00198g00043, Peaxi162Scf00222g00424, Peaxi162Scf00120g00525, Peaxi162Scf00945g00110, Peaxi162Scf00500g00116, Peaxi162Scf00110g00028, Peaxi162Scf00620g00119, Peaxi162Scf00232g00071, Peaxi162Scf00195g01110, Peaxi162Scf00628g00515, Peaxi162Scf00724g00016, Peaxi162Scf00080g00811, Peaxi162Scf00689g00420, Peaxi162Scf00058g00026, Peaxi162Scf00132g00240, Peaxi162Scf00040g01117, Peaxi162Scf01204g00119, Peaxi162Scf00524g00104, Peaxi162Scf00016g00825,
Peaxi162Scf00452g00623, Peaxi162Scf00017g03130, Peaxi162Scf00157g01635, Peaxi162Scf00713g00619, Peaxi162Scf00977g00049, Peaxi162Scf00445g00073, Peaxi162Scf01200g00027, Peaxi162Scf00009g00216, Peaxi162Scf00738g00312, Peaxi162Scf00058g00218, Peaxi162Scf00100g00081, Peaxi162Scf42650g00001, Peaxi162Scf00016g01634, Peaxi162Scf01588g00002, Peaxi162Scf00075g01320, Peaxi162Scf00008g01818, Peaxi162Scf00547g00067, Peaxi162Scf00446g00213, Peaxi162Scf00129g01540, Peaxi162Scf01439g00001, Peaxi162Scf00744g00356, Peaxi162Scf00392g00045, Peaxi162Scf00168g00079, Peaxi162Scf00309g00013, Peaxi162Scf00185g00095,
Peaxi162Scf00198g00710, Peaxi162Scf00016g00626, Peaxi162Scf00183g00923, Peaxi162Scf00235g00003, Peaxi162Scf00132g01312, Peaxi162Scf01093g00122, Peaxi162Scf00330g01217, Peaxi162Scf00297g01023, Peaxi162Scf00005g00388, Peaxi162Scf00026g00013, Peaxi162Scf00643g00061, Peaxi162Scf00519g00028, Peaxi162Scf00784g00028, Peaxi162Scf00395g00316, Peaxi162Scf00076g00320, Peaxi162Scf00740g00551, Peaxi162Scf00171g00233, Peaxi162Scf00421g00523, Peaxi162Scf00066g00072, Peaxi162Scf29894g00007, Peaxi162Scf00324g00083, Peaxi162Scf00906g00016, Peaxi162Scf00069g00313, Peaxi162Scf00060g00511, Peaxi162Scf00076g00232,
Peaxi162Scf00665g00214, Peaxi162Scf00165g01014, Peaxi162Scf00222g00314, Peaxi162Scf00102g00931, Peaxi162Scf00074g10019, Peaxi162Scf00284g00314, Peaxi162Scf00670g00024, Peaxi162Scf00201g00422, Peaxi162Scf00102g01635, Peaxi162Scf00160g01418, Peaxi162Scf00194g00032, Peaxi162Scf00086g00431, Peaxi162Scf00175g00052, Peaxi162Scf00533g00510, Peaxi162Scf00083g01811, Peaxi162Scf00390g00724, Peaxi162Scf00114g00035, Peaxi162Scf00615g00019, Peaxi162Scf00189g00130, Peaxi162Scf00327g00413, Peaxi162Scf00382g00059, Peaxi162Scf00065g10118, Peaxi162Scf00059g00069, Peaxi162Scf00002g00416, Peaxi162Scf00174g00149,
Peaxi162Scf00049g00261, Peaxi162Scf00392g00518, Peaxi162Scf00078g00137, Peaxi162Scf00966g00126, Peaxi162Scf00186g00118, Peaxi162Scf00085g01214, Peaxi162Scf00301g00315, Peaxi162Scf00045g00325, Peaxi162Scf00207g01546, Peaxi162Scf00160g00417, Peaxi162Scf00271g00835, Peaxi162Scf00089g01345, Peaxi162Scf00725g00112, Peaxi162Scf00378g00634, Peaxi162Scf00365g00087, Peaxi162Scf00463g10014, Peaxi162Scf00385g00416, Peaxi162Scf00205g01018, Peaxi162Scf00688g00011, Peaxi162Scf00109g01110, Peaxi162Scf00175g00047, Peaxi162Scf00040g00113, Peaxi162Scf00015g00326, Peaxi162Scf00011g00742, Peaxi162Scf01544g00025,
Peaxi162Scf00724g00037, Peaxi162Scf01340g00019, Peaxi162Scf00318g00063, Peaxi162Scf00003g05131, Peaxi162Scf00809g00036, Peaxi162Scf01384g00001, Peaxi162Scf00192g01619, Peaxi162Scf00270g00002, Peaxi162Scf00166g00647, Peaxi162Scf00071g01115, Peaxi162Scf00089g01847, Peaxi162Scf03648g00002, Peaxi162Scf00012g03212, Peaxi162Scf00072g00011, Peaxi162Scf00169g00625, Peaxi162Scf01032g00005, Peaxi162Scf41664g00001, Peaxi162Scf00736g00425, Peaxi162Scf00220g00008, Peaxi162Scf00678g00004, Peaxi162Scf00006g04217, Peaxi162Scf01132g00111, Peaxi162Scf00258g00820, Peaxi162Scf00752g00410, Peaxi162Scf00304g00137,
Peaxi162Scf00391g00017, Peaxi162Scf00332g00328, Peaxi162Scf00463g00427, Peaxi162Scf00007t00101, Peaxi162Scf00924g00123, Peaxi162Scf00005g00403, Peaxi162Scf00008g00033, Peaxi162Scf53482g00001, Peaxi162Scf00006g00412, Peaxi162Scf01127g00004, Peaxi162Scf00015g00027, Peaxi162Scf00036g02121, Peaxi162Scf00125g01318, Peaxi162Scf00074g00020, Peaxi162Scf00347g00071, Peaxi162Scf00009g00024, Peaxi162Scf00016g02620, Peaxi162Scf00280g00078, Peaxi162Scf00544g00922, Peaxi162Scf00076g00421, Peaxi162Scf00647g00324, Peaxi162Scf00947g00211, Peaxi162Scf01110g00012, Peaxi162Scf00201t00031, Peaxi162Scf00049g01714,
Peaxi162Scf00270g01010, Peaxi162Scf00016g03350, Peaxi162Scf00014g00165, Peaxi162Scf00240g01425, Peaxi162Scf00011g01325, Peaxi162Scf00485g01217, Peaxi162Scf00987g00215, Peaxi162Scf00649g00008, Peaxi162Scf00088g00918, Peaxi162Scf00224g00116, Peaxi162Scf00024g00213, Peaxi162Scf00288g00018, Peaxi162Scf00137g00098, Peaxi162Scf00196g01022, Peaxi162Scf00058g00612, Peaxi162Scf00074g00547, Peaxi162Scf01012g00240, Peaxi162Scf00222g00624, Peaxi162Scf00461g00112, Peaxi162Scf00061g00226, Peaxi162Scf00141g00133, Peaxi162Scf00041g01015, Peaxi162Scf01128g00001, Peaxi162Scf00611g00017, Peaxi162Scf00611g00326,
Peaxi162Scf00360g00003, Peaxi162Scf00217g00713, Peaxi162Scf01284g00020, Peaxi162Scf00048g02226, Peaxi162Scf00007g00287, Peaxi162Scf00349g00063, Peaxi162Scf00776g00321, Peaxi162Scf00111g00412, Peaxi162Scf01650g00056, Peaxi162Scf00129g00713, Peaxi162Scf00075g01713, Peaxi162Scf00415g00519, Peaxi162Scf00740g00543, Peaxi162Scf00651t00061, Peaxi162Scf00684g00413, Peaxi162Scf00503g00613, Peaxi162Scf00383g00612, Peaxi162Scf00505g00045, Peaxi162Scf00082g01316, Peaxi162Scf00444g00717, Peaxi162Scf00532g00068, Peaxi162Scf01261g00004, Peaxi162Scf00083g00425, Peaxi162Scf00232g00528, Peaxi162Scf00047g02330,
Peaxi162Scf00020g02126, Peaxi162Scf00016g00829, Peaxi162Scf00195g00910, Peaxi162Scf00888g00037, Peaxi162Scf00081g00148, Peaxi162Scf01257g00030, Peaxi162Scf00119g01222
